One subsystem of KBase model GCF_001185205.1, a genome-scale metabolic model of Devosia sp. H5989: 5 reactions and 10 genes.
The model file names no subsystems; reactions are grouped by the subsystem or pathway that their identifiers have in BiGG, VMH, KEGG or MetaCyc, so a group may be only a fragment of its pathway.

reaction | equation | compartment | EC | gene rule | PMID
gamma-L-Glutamyl-L-cysteine:glycine ligase (ADP-forming) | ATP + Glycine + gamma-Glutamylcysteine → ADP + Phosphate + GSH + H+ | cytosol | 6.3.2.3 | XM25_RS17830 | -
glutathione gamma-glutamylaminopeptidase | H2O + GSH ⇌ L-Glutamate + Cys-Gly | cytosol | 2.3.2.2, 3.4.19.13 | XM25_RS02280 | -
L-Glutamate:L-cysteine gamma-ligase (ADP-forming) | ATP + L-Glutamate + L-Cysteine → ADP + Phosphate + H+ + gamma-Glutamylcysteine | cytosol | 6.3.2.2 | XM25_RS01370 | -
L-cysteinylglycine dipeptidase | H2O + Cys-Gly ⇌ Glycine + L-Cysteine | cytosol | 3.4.11.1, 3.4.11.2, 3.4.11.23 | (XM25_RS10020 and XM25_RS06815) or XM25_RS04990 or XM25_RS20655 or XM25_RS02870 or XM25_RS20225 | -
glutathione:NADP+ oxidoreductase | NADP + 2 GSH ⇌ NADPH + H+ + Oxidized glutathione | cytosol | 1.6.4.2, 1.8.1.7 | XM25_RS03025 | -

Genes: XM25_RS17830, XM25_RS01370, XM25_RS10020, XM25_RS06815, XM25_RS04990, XM25_RS20655, XM25_RS02870, XM25_RS20225, XM25_RS02280, XM25_RS03025

Subsystem: Glutathione metabolism